A KEGG organism pathway
Organism: Ferruginibacter albus (Prokaryotes > Bacteria > Bacteroidota > Ferruginibacter)
Projected from a reference pathway through KEGG orthologs, so not all of it need apply to this organism.

[Interactions and regulation (reference wiring, genes placed by orthology)]
  Lipopolysaccharide is linked to the complex of K9M53_08845 [wzt] + K9M53_08850 [wzm] (relation type not given).
  Molybdate is linked to K9M53_10045 [modF] (relation type not given).
  Lipoprotein is linked to the complex of K9M53_09090 [lolD] + K9M53_06370 [lolC_E_F]/K9M53_14625 [lolC_E_F] (relation type not given).
  Lipopolysaccharide is linked to the complex of lptB + K9M53_12410 [lptG] + K9M53_13655 [lptF] (relation type not given).
  Heme is linked to the complex of K9M53_01610 [ccmA] + K9M53_02345 [ccmB] + K9M53_02340 [ccmC] (relation type not given).
  Phospholipid is linked to the complex of K9M53_03730 [mlaF] + K9M53_03735 [mlaE] + K9M53_06825 [mlaD] (relation type not given).

[Genes]
  K9M53_10045: ATP-binding cassette domain-containing protein [K05776]
  K9M53_06825: MlaD family protein [K02067]
  K9M53_03735: ABC transporter permease [K02066]
  K9M53_03730: ATP-binding cassette domain-containing protein [K02065]
  K9M53_08850: ABC transporter permease [K09690]
  K9M53_08845: ATP-binding cassette domain-containing protein [K09691; EC 7.5.2.14]
  K9M53_06370: FtsX-like permease family protein [K09808]
  K9M53_14625: FtsX-like permease family protein [K09808]
  K9M53_09090: ABC transporter ATP-binding protein [K09810; EC 7.6.2.-]
  K9M53_02340: cytochrome c biogenesis protein [K02195]
  K9M53_02345: heme exporter protein CcmB [K02194]
  K9M53_01610: ATP-binding cassette domain-containing protein [K02193; EC 7.6.2.5]
  K9M53_13655: LptF/LptG family permease [K07091]
  K9M53_12410: LptF/LptG family permease [K11720]
  lptB (K9M53_15650): LPS export ABC transporter ATP-binding protein [K06861; EC 7.5.2.5]
  K9M53_14560: permease-like cell division protein FtsX [K09811]
  K9M53_06905: ATP-binding cassette domain-containing protein [K09812]
  K9M53_02150: ABC transporter ATP-binding protein/permease [K11085; EC 7.5.2.6]
  K9M53_08670: ABC transporter ATP-binding protein/permease [K18889]
  K9M53_01450: ABC transporter ATP-binding protein/permease [K18890]

This pathway is ABC transporters - Ferruginibacter albus.
KEGG pathway fei02010
Class: Environmental Information Processing > Membrane transport
